(R)-pantothenate biosynthesis in Mycolicibacterium psychrotolerans

Class: Cofactor biosynthesis. Proteins placed by automatic annotation (unreviewed entries).

Sub-pathway: (R)-pantoate from 3-methyl-2-oxobutanoate
Step 1 of 2: 3-methyl-2-oxobutanoate hydroxymethyltransferase (EC 2.1.2.11). Genes: panB (MPSYJ_30610, A0A7I7MCM3)
  (6R)-5,10-methylene-5,6,7,8-tetrahydrofolate + 3-methyl-2-oxobutanoate + H2O = 2-dehydropantoate + (6S)-5,6,7,8-tetrahydrofolate [RHEA:11824]

Sub-pathway: beta-alanine from L-aspartate
Step 1 of 1: aspartate 1-decarboxylase (EC 4.1.1.11). Genes: panD (MPSYJ_15350, A0A7I7M7B3)
  L-aspartate + H(+) = beta-alanine + CO2 [RHEA:19497]

Sub-pathway: (R)-pantothenate from (R)-pantoate and beta-alanine
Step 1 of 1: pantoate--beta-alanine ligase (AMP-forming) (EC 6.3.2.1). Genes: panC (MPSYJ_15340, A0A7I7M999)
  (R)-pantoate + beta-alanine + ATP = (R)-pantothenate + AMP + diphosphate + H(+) [RHEA:10912]
